Cell Envelope Biosynthesis in Enterococcus hermanniensis DSM 17122
Subsystem of EMBL GEMs Enterococcus hermanniensis DSM 17122, a genome-scale metabolic model of Enterococcus hermanniensis DSM 17122. It holds 120 reactions and 32 genes.
The model file names no subsystems; reactions are grouped by the subsystem or pathway that their identifiers have in BiGG, VMH, KEGG or MetaCyc, so a group may be only a fragment of its pathway.

- Acetoacetyl-ACP + H+ + Nicotinamide adenine dinucleotide phosphate - reduced <=> (3R)-3-Hydroxyacyl-[acyl-carrier protein] + Nicotinamide adenine dinucleotide phosphate in the cytosol. 3-oxoacyl-[acyl-carrier-protein] reductase (n-C4:0) (EC 1.1.1.100), encoded by WP_071858263.1 or WP_071858640.1.
- (3R)-3-Hydroxyacyl-[acyl-carrier protein] => But-2-enoyl-[acyl-carrier protein] + H2O in the cytosol. 3-hydroxyacyl-[acyl-carrier-protein] dehydratase (n-C4:0) (EC 4.2.1.58), encoded by WP_071858266.1.
- But-2-enoyl-[acyl-carrier protein] + H+ + Nicotinamide adenine dinucleotide - reduced => Butyryl-ACP (n-C4:0ACP) + Nicotinamide adenine dinucleotide in the cytosol. Enoyl-[acyl-carrier-protein] reductase (NADH) (n-C4:0) (EC 2.3.1.-), encoded by WP_071856965.1.
- Butyryl-ACP (n-C4:0ACP) + H+ + Malonyl-[acyl-carrier protein] => 3-Oxohexanoyl-[acyl-carrier protein] + Acyl carrier protein + CO2 in the cytosol. 3-oxoacyl-[acyl-carrier-protein] synthase (n-C6:0) (EC 2.3.1.86), encoded by WP_071858264.1.
- 3-Oxohexanoyl-[acyl-carrier protein] + H+ + Nicotinamide adenine dinucleotide phosphate - reduced <=> (R)-3-Hydroxyhexanoyl-[acyl-carrier protein] + Nicotinamide adenine dinucleotide phosphate in the cytosol. 3-oxoacyl-[acyl-carrier-protein] reductase (n-C6:0) (EC 2.3.1.86), encoded by WP_071858263.1 or WP_071858640.1.
- (R)-3-Hydroxyhexanoyl-[acyl-carrier protein] => H2O + Trans-Hex-2-enoyl-[acyl-carrier protein] in the cytosol. 3-hydroxyacyl-[acyl-carrier-protein] dehydratase (n-C6:0) (EC 4.2.1.59), encoded by WP_071858266.1.
- H+ + Nicotinamide adenine dinucleotide - reduced + Trans-Hex-2-enoyl-[acyl-carrier protein] => Hexanoyl-ACP (n-C6:0ACP) + Nicotinamide adenine dinucleotide in the cytosol. Enoyl-[acyl-carrier-protein] reductase (NADH) (n-C6:0) (EC 2.3.1.-), encoded by WP_071856965.1.
- H+ + Hexanoyl-ACP (n-C6:0ACP) + Malonyl-[acyl-carrier protein] => 3-Oxooctanoyl-[acyl-carrier protein] + Acyl carrier protein + CO2 in the cytosol. 3-oxoacyl-[acyl-carrier-protein] synthase (n-C8:0) (EC 2.3.1.86), encoded by WP_071858264.1.
- 3-Oxooctanoyl-[acyl-carrier protein] + H+ + Nicotinamide adenine dinucleotide phosphate - reduced <=> (R)-3-Hydroxyoctanoyl-[acyl-carrier protein] + Nicotinamide adenine dinucleotide phosphate in the cytosol. 3-oxoacyl-[acyl-carrier-protein] reductase (n-C8:0) (EC 2.3.1.86), encoded by WP_071858263.1 or WP_071858640.1.
- (R)-3-Hydroxyoctanoyl-[acyl-carrier protein] => H2O + Trans-Oct-2-enoyl-[acyl-carrier protein] in the cytosol. 3-hydroxyacyl-[acyl-carrier-protein] dehydratase (n-C8:0) (EC 4.2.1.59), encoded by WP_071858266.1.
- H+ + Nicotinamide adenine dinucleotide - reduced + Trans-Oct-2-enoyl-[acyl-carrier protein] => Nicotinamide adenine dinucleotide + Octanoyl-ACP (n-C8:0ACP) in the cytosol. Enoyl-[acyl-carrier-protein] reductase (NADH) (n-C8:0) (EC 2.3.1.-), encoded by WP_071856965.1.
- H+ + Malonyl-[acyl-carrier protein] + Octanoyl-ACP (n-C8:0ACP) => 3-Oxodecanoyl-[acyl-carrier protein] + Acyl carrier protein + CO2 in the cytosol. 3-oxoacyl-[acyl-carrier-protein] synthase (n-C10:0) (EC 2.3.1.86), encoded by WP_071858264.1.
- 3-Oxodecanoyl-[acyl-carrier protein] + H+ + Nicotinamide adenine dinucleotide phosphate - reduced <=> (R)-3-Hydroxydecanoyl-[acyl-carrier protein] + Nicotinamide adenine dinucleotide phosphate in the cytosol. 3-oxoacyl-[acyl-carrier-protein] reductase (n-C10:0) (EC 2.3.1.86), encoded by WP_071858263.1 or WP_071858640.1.
- (R)-3-Hydroxydecanoyl-[acyl-carrier protein] => H2O + Trans-Dec-2-enoyl-[acyl-carrier protein] in the cytosol. 3-hydroxyacyl-[acyl-carrier-protein] dehydratase (n-C10:0) (EC 4.2.1.59), encoded by WP_071858266.1.
- H+ + Nicotinamide adenine dinucleotide - reduced + Trans-Dec-2-enoyl-[acyl-carrier protein] => Decanoyl-ACP (n-C10:0ACP) + Nicotinamide adenine dinucleotide in the cytosol. Enoyl-[acyl-carrier-protein] reductase (NADH) (n-C10:0) (EC 2.3.1.-), encoded by WP_071856965.1.
- Decanoyl-ACP (n-C10:0ACP) + H+ + Malonyl-[acyl-carrier protein] => 3-Oxododecanoyl-[acyl-carrier protein] + Acyl carrier protein + CO2 in the cytosol. 3-oxoacyl-[acyl-carrier-protein] synthase (n-C12:0) (EC 2.3.1.86), encoded by WP_071858264.1.
- 3-Oxododecanoyl-[acyl-carrier protein] + H+ + Nicotinamide adenine dinucleotide phosphate - reduced <=> (R)-3-Hydroxydodecanoyl-[acyl-carrier protein] + Nicotinamide adenine dinucleotide phosphate in the cytosol. 3-oxoacyl-[acyl-carrier-protein] reductase (n-C12:0) (EC 2.3.1.86), encoded by WP_071858263.1 or WP_071858640.1.
- (R)-3-Hydroxydodecanoyl-[acyl-carrier protein] => H2O + Trans-Dodec-2-enoyl-[acyl-carrier protein] in the cytosol. 3-hydroxyacyl-[acyl-carrier-protein] dehydratase (n-C12:0) (EC 4.2.1.59), encoded by WP_071858266.1.
- H+ + Nicotinamide adenine dinucleotide - reduced + Trans-Dodec-2-enoyl-[acyl-carrier protein] => Dodecanoyl-ACP (n-C12:0ACP) + Nicotinamide adenine dinucleotide in the cytosol. Enoyl-[acyl-carrier-protein] reductase (NADH) (n-C12:0) (EC 2.3.1.-), encoded by WP_071856965.1.
- Dodecanoyl-ACP (n-C12:0ACP) + H+ + Malonyl-[acyl-carrier protein] => 3-Oxotetradecanoyl-[acyl-carrier protein] + Acyl carrier protein + CO2 in the cytosol. 3-oxoacyl-[acyl-carrier-protein] synthase (n-C14:0) (EC 2.3.1.86), encoded by WP_071858264.1.
- 3-Oxotetradecanoyl-[acyl-carrier protein] + H+ + Nicotinamide adenine dinucleotide phosphate - reduced <=> (R)-3-Hydroxytetradecanoyl-[acyl-carrier protein] + Nicotinamide adenine dinucleotide phosphate in the cytosol. 3-oxoacyl-[acyl-carrier-protein] reductase (n-C14:0) (EC 2.3.1.86), encoded by WP_071858263.1 or WP_071858640.1.
- (R)-3-Hydroxytetradecanoyl-[acyl-carrier protein] => H2O + Trans-Tetradec-2-enoyl-[acyl-carrier protein] in the cytosol. 3-hydroxyacyl-[acyl-carrier-protein] dehydratase (n-C14:0) (EC 4.2.1.59), encoded by WP_071858266.1.
- H+ + Nicotinamide adenine dinucleotide - reduced + Trans-Tetradec-2-enoyl-[acyl-carrier protein] => Myristoyl-ACP (n-C14:0ACP) + Nicotinamide adenine dinucleotide in the cytosol. Enoyl-[acyl-carrier-protein] reductase (NADH) (n-C14:0) (EC 2.3.1.-), encoded by WP_071856965.1.
- H+ + Malonyl-[acyl-carrier protein] + Myristoyl-ACP (n-C14:0ACP) => 3-Oxohexadecanoyl-[acyl-carrier protein] + Acyl carrier protein + CO2 in the cytosol. 3-oxoacyl-[acyl-carrier-protein] synthase (n-C16:0) (EC 2.3.1.86), encoded by WP_071858264.1.
- 3-Oxohexadecanoyl-[acyl-carrier protein] + H+ + Nicotinamide adenine dinucleotide phosphate - reduced <=> R-3-hydroxypalmitoyl-[acyl-carrier protein] + Nicotinamide adenine dinucleotide phosphate in the cytosol. 3-oxoacyl-[acyl-carrier-protein] reductase (n-C16:0) (EC 2.3.1.86), encoded by WP_071858263.1 or WP_071858640.1.
- R-3-hydroxypalmitoyl-[acyl-carrier protein] => H2O + Trans-Hexadec-2-enoyl-[acyl-carrier protein] in the cytosol. 3-hydroxyacyl-[acyl-carrier-protein] dehydratase (n-C16:0) (EC 4.2.1.59), encoded by WP_071858266.1.
- H+ + Nicotinamide adenine dinucleotide - reduced + Trans-Hexadec-2-enoyl-[acyl-carrier protein] => Nicotinamide adenine dinucleotide + Palmitoyl-ACP (n-C16:0ACP) in the cytosol. Enoyl-[acyl-carrier-protein] reductase (NADH) (n-C16:0) (EC 1.3.1.9), encoded by WP_071856965.1.
- H+ + Malonyl-[acyl-carrier protein] + Palmitoyl-ACP (n-C16:0ACP) => 3-Oxooctadecanoyl-[acyl-carrier protein] + Acyl carrier protein + CO2 in the cytosol. 3-oxoacyl-[acyl-carrier-protein] synthase (n-C18:0) (EC 2.3.1.41), encoded by WP_071858264.1.
- 3-Oxooctadecanoyl-[acyl-carrier protein] + H+ + Nicotinamide adenine dinucleotide phosphate - reduced <=> (R)-3-Hydroxyoctadecanoyl-[acyl-carrier protein] + Nicotinamide adenine dinucleotide phosphate in the cytosol. 3-oxoacyl-[acyl-carrier-protein] reductase (n-C18:0) (EC 1.1.1.100), encoded by WP_071858263.1 or WP_071858640.1.
- (R)-3-Hydroxyoctadecanoyl-[acyl-carrier protein] => H2O + Trans-octadec-2-enoyl-[acyl-carrier protein] in the cytosol. 3-hydroxyacyl-[acyl-carrier-protein] dehydratase (n-C18:0) (EC 4.2.1.61), encoded by WP_071858266.1.
- H+ + Nicotinamide adenine dinucleotide - reduced + Trans-octadec-2-enoyl-[acyl-carrier protein] => Nicotinamide adenine dinucleotide + Octadecanoyl-ACP (n-C18:0ACP) in the cytosol. Enoyl-[acyl-carrier-protein] reductase (NADH) (n-C18:0) (EC 1.3.1.9), encoded by WP_071856965.1.
- H+ + Nicotinamide adenine dinucleotide phosphate - reduced + Trans-octadec-2-enoyl-[acyl-carrier protein] => Nicotinamide adenine dinucleotide phosphate + Octadecanoyl-ACP (n-C18:0ACP) in the cytosol. Enoyl-[acyl-carrier-protein] reductase (NADPH) (n-C18:0) (EC 1.3.1.10), encoded by WP_071856965.1.
- Acyl carrier protein + ATP + Tetradecanoate (n-C14:0) => AMP + Myristoyl-ACP (n-C14:0ACP) + Diphosphate in the cytosol. Acyl-[acyl-carrier-protein] synthetase (n-C14:0) (EC 6.2.1.20), no gene assigned.
- Acyl carrier protein + ATP + Tetradecenoate (n-C14:1) => AMP + Diphosphate + Cis-tetradec-7-enoyl-[acyl-carrier protein] (n-C14:1) in the cytosol. Acyl-[acyl-carrier-protein] synthetase  (n-C14:1) (EC 6.2.1.20), no gene assigned.
- H+ + Malonyl-[acyl-carrier protein] + Cis-tetradec-7-enoyl-[acyl-carrier protein] (n-C14:1) => 3-oxo-cis-palm-9-eoyl-[acyl-carrier protein] + Acyl carrier protein + CO2 in the cytosol. 3-oxoacyl-[acyl-carrier-protein] synthase (n-C16:1) (EC 2.3.1.41), encoded by WP_071858264.1.
- 3-oxo-cis-palm-9-eoyl-[acyl-carrier protein] + H+ + Nicotinamide adenine dinucleotide phosphate - reduced => (R)-3-hydroxy-cis-palm-9-eoyl-[acyl-carrier protein] + Nicotinamide adenine dinucleotide phosphate in the cytosol. 3-oxoacyl-[acyl-carrier-protein] reductase (n-C16:1) (EC 1.1.1.100), encoded by WP_071858263.1 or WP_071858640.1.
- (R)-3-hydroxy-cis-palm-9-eoyl-[acyl-carrier protein] => H2O + Trans-3-cis-9-palmitoleoyl-[acyl-carrier protein] in the cytosol. 3-hydroxyacyl-[acyl-carrier-protein] dehydratase (n-C16:1) (EC 4.2.1.61), encoded by WP_071858266.1.
- H+ + Nicotinamide adenine dinucleotide - reduced + Trans-3-cis-9-palmitoleoyl-[acyl-carrier protein] => Cis-hexadec-9-enoyl-[acyl-carrier protein] (n-C16:1) + Nicotinamide adenine dinucleotide in the cytosol. Enoyl-[acyl-carrier-protein] reductase (NADH) (n-C16:1) (EC 1.3.1.9), encoded by WP_071856965.1.
- H+ + Cis-hexadec-9-enoyl-[acyl-carrier protein] (n-C16:1) + Malonyl-[acyl-carrier protein] => 3-oxo-cis-vacc-11-enoyl-[acyl-carrier protein] + Acyl carrier protein + CO2 in the cytosol. 3-oxoacyl-[acyl-carrier-protein] synthase (n-C18:1) (EC 2.3.1.179), encoded by WP_071858264.1.
- 3-oxo-cis-vacc-11-enoyl-[acyl-carrier protein] + H+ + Nicotinamide adenine dinucleotide phosphate - reduced => (R)-3-hydroxy-cis-vacc-11-enoyl-[acyl-carrier protein] + Nicotinamide adenine dinucleotide phosphate in the cytosol. 3-oxoacyl-[acyl-carrier-protein] reductase (n-C18:1) (EC 1.1.1.100), encoded by WP_071858263.1 or WP_071858640.1.
- (R)-3-hydroxy-cis-vacc-11-enoyl-[acyl-carrier protein] => H2O + Trans-3-cis-11-vacceoyl-[acyl-carrier protein] in the cytosol. 3-hydroxyacyl-[acyl-carrier-protein] dehydratase (n-C18:1) (EC 4.2.1.61), encoded by WP_071858266.1.
- H+ + Nicotinamide adenine dinucleotide - reduced + Trans-3-cis-11-vacceoyl-[acyl-carrier protein] => Nicotinamide adenine dinucleotide + Cis-octadec-11-enoyl-[acyl-carrier protein] (n-C18:1) in the cytosol. Enoyl-[acyl-carrier-protein] reductase (NADH) (n-C18:1) (EC 1.3.1.9), encoded by WP_071856965.1.
- H+ + Nicotinamide adenine dinucleotide phosphate - reduced + Trans-3-cis-11-vacceoyl-[acyl-carrier protein] => Nicotinamide adenine dinucleotide phosphate + Cis-octadec-11-enoyl-[acyl-carrier protein] (n-C18:1) in the cytosol. Enoyl-[acyl-carrier-protein] reductase (NADPH) (n-C18:1) (EC 1.3.1.10), encoded by WP_071856965.1.
- Acyl carrier protein + ATP + Hexadecanoate (n-C16:0) => AMP + Palmitoyl-ACP (n-C16:0ACP) + Diphosphate in the cytosol. Acyl-[acyl-carrier-protein] synthetase  (n-C16:0) (EC 6.2.1.20), no gene assigned.
- Acyl carrier protein + ATP + Hexadecenoate (n-C16:1) => AMP + Cis-hexadec-9-enoyl-[acyl-carrier protein] (n-C16:1) + Diphosphate in the cytosol. Acyl-[acyl-carrier-protein] synthetase  (n-C16:1), no gene assigned.
- Acyl carrier protein + ATP + Octadecenoate (n-C18:1) => AMP + Cis-octadec-11-enoyl-[acyl-carrier protein] (n-C18:1) + Diphosphate in the cytosol. Acyl-[acyl-carrier-protein] synthetase  (n-C18:1), no gene assigned.
- Acyl carrier protein + ATP + Octadecanoate (n-C18:0) => AMP + Octadecanoyl-ACP (n-C18:0ACP) + Diphosphate in the cytosol. Acyl-[acyl-carrier-protein] synthetase  (n-C18:0) (EC 6.2.1.20), no gene assigned.
- Acyl carrier protein + ATP + Dodecanoate (n-C12:0) => AMP + Dodecanoyl-ACP (n-C12:0ACP) + Diphosphate in the cytosol. Acyl-[acyl-carrier-protein] synthetase  (n-C12:0) (EC 6.2.1.), no gene assigned.
- H+ + Nicotinamide adenine dinucleotide phosphate - reduced + Trans-3-cis-9-palmitoleoyl-[acyl-carrier protein] => Cis-hexadec-9-enoyl-[acyl-carrier protein] (n-C16:1) + Nicotinamide adenine dinucleotide phosphate in the cytosol. Enoyl-[acyl-carrier-protein] reductase (NADPH) (n-C16:1) (EC 1.3.1.10), encoded by WP_071856965.1.
- H+ + Nicotinamide adenine dinucleotide phosphate - reduced + Trans-Hexadec-2-enoyl-[acyl-carrier protein] => Nicotinamide adenine dinucleotide phosphate + Palmitoyl-ACP (n-C16:0ACP) in the cytosol. Enoyl-[acyl-carrier-protein] reductase (NADPH) (n-C16:0) (EC 1.3.1.10), encoded by WP_071856965.1.
- H+ + Nicotinamide adenine dinucleotide phosphate - reduced + Trans-Tetradec-2-enoyl-[acyl-carrier protein] => Myristoyl-ACP (n-C14:0ACP) + Nicotinamide adenine dinucleotide phosphate in the cytosol. Enoyl-[acyl-carrier-protein] reductase (NADPH) (n-C14:0) (EC 2.3.1.86), encoded by WP_071856965.1.
- H+ + Nicotinamide adenine dinucleotide phosphate - reduced + Trans-Dodec-2-enoyl-[acyl-carrier protein] => Dodecanoyl-ACP (n-C12:0ACP) + Nicotinamide adenine dinucleotide phosphate in the cytosol. Enoyl-[acyl-carrier-protein] reductase (NADPH) (n-C12:0) (EC 2.3.1.86), encoded by WP_071856965.1.
- H+ + Nicotinamide adenine dinucleotide phosphate - reduced + Trans-Dec-2-enoyl-[acyl-carrier protein] => Decanoyl-ACP (n-C10:0ACP) + Nicotinamide adenine dinucleotide phosphate in the cytosol. Enoyl-[acyl-carrier-protein] reductase (NADPH) (n-C10:0) (EC 2.3.1.86), encoded by WP_071856965.1.
- Trans-Dec-2-enoyl-[acyl-carrier protein] <=> Cis-dec-3-enoyl-[acyl-carrier protein] (n-C10:1) in the cytosol. Trans-2-decenoyl-ACP isomerase, no gene assigned.
- Cis-dec-3-enoyl-[acyl-carrier protein] (n-C10:1) + H+ + Malonyl-[acyl-carrier protein] => 3-oxo-cis-dodec-5-enoyl-[acyl-carrier protein] + Acyl carrier protein + CO2 in the cytosol. 3-oxoacyl-[acyl-carrier-protein] synthase (n-C12:1) (EC 2.3.1.41), encoded by WP_071858264.1.
- 3-oxo-cis-dodec-5-enoyl-[acyl-carrier protein] + H+ + Nicotinamide adenine dinucleotide phosphate - reduced => (R)-3-hydroxy-cis-dodec-5-enoyl-[acyl-carrier protein] + Nicotinamide adenine dinucleotide phosphate in the cytosol. 3-oxoacyl-[acyl-carrier-protein] reductase (n-C12:1) (EC 1.1.1.100), encoded by WP_071858263.1 or WP_071858640.1.
- (R)-3-hydroxy-cis-dodec-5-enoyl-[acyl-carrier protein] => H2O + Trans-3-cis-5-dodecenoyl-[acyl-carrier protein] in the cytosol. 3-hydroxyacyl-[acyl-carrier-protein] dehydratase (n-C12:1) (EC 4.2.1.61), encoded by WP_071858266.1.
- H+ + Nicotinamide adenine dinucleotide - reduced + Trans-3-cis-5-dodecenoyl-[acyl-carrier protein] => Cis-dodec-5-enoyl-[acyl-carrier protein] (n-C12:1) + Nicotinamide adenine dinucleotide in the cytosol. Enoyl-[acyl-carrier-protein] reductase (NADH) (n-C12:1) (EC 1.3.1.9), encoded by WP_071856965.1.
- Cis-dodec-5-enoyl-[acyl-carrier protein] (n-C12:1) + H+ + Malonyl-[acyl-carrier protein] => 3-oxo-cis-myristol-7-eoyl-[acyl-carrier protein] + Acyl carrier protein + CO2 in the cytosol. 3-oxoacyl-[acyl-carrier-protein] synthase (n-C14:1) (EC 2.3.1.41), encoded by WP_071858264.1.
- 3-oxo-cis-myristol-7-eoyl-[acyl-carrier protein] + H+ + Nicotinamide adenine dinucleotide phosphate - reduced => (R)-3-hydroxy-cis-myristol-7-eoyl-[acyl-carrier protein] + Nicotinamide adenine dinucleotide phosphate in the cytosol. 3-oxoacyl-[acyl-carrier-protein] reductase (n-C14:1) (EC 1.1.1.100), encoded by WP_071858263.1 or WP_071858640.1.
- (R)-3-hydroxy-cis-myristol-7-eoyl-[acyl-carrier protein] => H2O + Trans-3-cis-7-myristoleoyl-[acyl-carrier protein] in the cytosol. 3-hydroxyacyl-[acyl-carrier-protein] dehydratase (n-C14:1) (EC 4.2.1.61), encoded by WP_071858266.1.
- H+ + Nicotinamide adenine dinucleotide - reduced + Trans-3-cis-7-myristoleoyl-[acyl-carrier protein] => Nicotinamide adenine dinucleotide + Cis-tetradec-7-enoyl-[acyl-carrier protein] (n-C14:1) in the cytosol. Enoyl-[acyl-carrier-protein] reductase (NADH) (n-C14:1) (EC 1.3.1.9), encoded by WP_071856965.1.
- H+ + Nicotinamide adenine dinucleotide phosphate - reduced + Trans-3-cis-7-myristoleoyl-[acyl-carrier protein] => Nicotinamide adenine dinucleotide phosphate + Cis-tetradec-7-enoyl-[acyl-carrier protein] (n-C14:1) in the cytosol. Enoyl-[acyl-carrier-protein] reductase (NADPH) (n-C14:1) (EC 1.3.1.10), encoded by WP_071856965.1.
- H+ + Nicotinamide adenine dinucleotide phosphate - reduced + Trans-3-cis-5-dodecenoyl-[acyl-carrier protein] => Cis-dodec-5-enoyl-[acyl-carrier protein] (n-C12:1) + Nicotinamide adenine dinucleotide phosphate in the cytosol. Enoyl-[acyl-carrier-protein] reductase (NADPH) (n-C12:1) (EC 1.3.1.10), encoded by WP_071856965.1.
- H2O + Octanoyl-ACP (n-C8:0ACP) => Acyl carrier protein + H+ + Octanoate (n-C8:0) in the cytosol. Fatty-acyl-ACP hydrolase (EC 3.1.2.21), no gene assigned.
- H+ + Nicotinamide adenine dinucleotide phosphate - reduced + Trans-Oct-2-enoyl-[acyl-carrier protein] => Nicotinamide adenine dinucleotide phosphate + Octanoyl-ACP (n-C8:0ACP) in the cytosol. Enoyl-[acyl-carrier-protein] reductase (NADPH) (n-C8:0) (EC 2.3.1.86), encoded by WP_071856965.1.
- H+ + Nicotinamide adenine dinucleotide phosphate - reduced + Trans-Hex-2-enoyl-[acyl-carrier protein] => Hexanoyl-ACP (n-C6:0ACP) + Nicotinamide adenine dinucleotide phosphate in the cytosol. Enoyl-[acyl-carrier-protein] reductase (NADPH) (n-C6:0) (EC 2.3.1.86), encoded by WP_071856965.1.
- But-2-enoyl-[acyl-carrier protein] + H+ + Nicotinamide adenine dinucleotide phosphate - reduced => Butyryl-ACP (n-C4:0ACP) + Nicotinamide adenine dinucleotide phosphate in the cytosol. Enoyl-[acyl-carrier-protein] reductase (NADPH) (n-C4:0) (EC 2.3.1.86), encoded by WP_071856965.1.
- 2 D-Alanine + ATP <=> ADP + D-Alanyl-D-alanine + H+ + Phosphate in the cytosol. D-alanine-D-alanine ligase (reversible) (EC 6.3.2.4), encoded by WP_071857845.1.
- D-Alanyl-D-alanine + ATP + UDP-N-acetylmuramoyl-L-alanyl-D-gamma-glutamyl-meso-2,6-diaminopimelate => ADP + H+ + Phosphate + UDP-N-acetylmuramoyl-L-alanyl-D-glutamyl-meso-2,6-diaminopimeloyl-D-alanyl-D-alanine in the cytosol. UDP-N-acetylmuramoyl-L-alanyl-D-glutamyl-meso-2,6-diaminopimeloyl-D-alanyl-D-alanine synthetase (EC 6.3.2.10), encoded by WP_071857844.1.
- Undecaprenyl phosphate + UDP-N-acetylmuramoyl-L-alanyl-D-glutamyl-meso-2,6-diaminopimeloyl-D-alanyl-D-alanine => Undecaprenyl-diphospho-N-acetylmuramoyl-L-alanyl-D-glutamyl-meso-2,6-diaminopimeloyl-D-alanyl-D-alanine + UMP in the cytosol. Phospho-N-acetylmuramoyl-pentapeptide-transferase (meso-2,6-diaminopimelate) (EC 2.7.8.13), encoded by WP_071856466.1.
- UDP-N-acetyl-D-glucosamine + Undecaprenyl-diphospho-N-acetylmuramoyl-L-alanyl-D-glutamyl-meso-2,6-diaminopimeloyl-D-alanyl-D-alanine => H+ + Undecaprenyl-diphospho-N-acetylmuramoyl-(N-acetylglucosamine)-L-ala-D-glu-meso-2,6-diaminopimeloyl-D-ala-D-ala + UDP in the cytosol. UDP-N-acetylglucosamine-N-acetylmuramyl-(pentapeptide)pyrophosphoryl-undecaprenol N-acetylglucosamine transferase (EC 2.4.1.227), encoded by WP_071856464.1.
- Ethanolamine => Acetaldehyde + Ammonium in the cytosol. Ethanolamine ammonia-lyase (EC 4.3.1.7), no gene assigned.
- H2O + Tetradecanoyl-CoA (n-C14:0CoA) => Coenzyme A + H+ + Tetradecanoate (n-C14:0) in the cytosol. Fatty-acid-CoA thioesterase (tetradecanoate) (EC 3.1.2.2), encoded by WP_071857423.1.
- H2O + Palmitoyl-CoA (n-C16:0CoA) => Coenzyme A + H+ + Hexadecanoate (n-C16:0) in the cytosol. Fatty-acid-CoA thioesterase (hexadecanoate) (EC 3.1.2.22), encoded by WP_071857423.1.
- H2O + Stearoyl-CoA (n-C18:0CoA) => Coenzyme A + H+ + Octadecanoate (n-C18:0) in the cytosol. Fatty-acid-CoA thioesterase (octadecanoate) (EC 3.1.2.2), no gene assigned.
- H2O + Octadecenoyl-CoA (n-C18:1CoA) => Coenzyme A + H+ + Octadecenoate (n-C18:1) in the cytosol. Fatty-acid-CoA thioesterase (octadecenoate), no gene assigned.
- ATP [cytosol] + Coenzyme A [cytosol] + H+ [periplasm] + Tetradecenoate (n-C14:1) [periplasm] => AMP [cytosol] + H+ [cytosol] + Diphosphate [cytosol] + Tetradecenoyl-CoA (n-C14:1CoA) [cytosol]. Fatty-acid-CoA ligase (tetradecenoate transport via vectoral Co-A coupling), no gene assigned.
- H2O + Tetradecenoyl-CoA (n-C14:1CoA) => Coenzyme A + H+ + Tetradecenoate (n-C14:1) in the cytosol. Fatty-acid-CoA thioesterase (tetradecenoate), no gene assigned.
- ATP [cytosol] + Coenzyme A [cytosol] + H+ [periplasm] + Hexadecenoate (n-C16:1) [periplasm] => AMP [cytosol] + H+ [cytosol] + Hexadecenoyl-CoA (n-C16:1CoA) [cytosol] + Diphosphate [cytosol]. Fatty-acid-CoA ligase (hexadecenoate transport via vectoral Co-A coupling), no gene assigned.
- H2O + Hexadecenoyl-CoA (n-C16:1CoA) => Coenzyme A + H+ + Hexadecenoate (n-C16:1) in the cytosol. Fatty-acid-CoA thioesterase (hexadecenoate), encoded by WP_071857423.1.
- Acetyl-CoA + D-Glucosamine 1-phosphate => N-Acetyl-D-glucosamine 1-phosphate + Coenzyme A + H+ in the cytosol. Glucosamine-1-phosphate N-acetyltransferase (EC 2.3.1.157), encoded by WP_071858650.1.
- N-Acetyl-D-glucosamine 1-phosphate + H+ + UTP => Diphosphate + UDP-N-acetyl-D-glucosamine in the cytosol. UDP-N-acetylglucosamine diphosphorylase (EC 2.7.7.23), encoded by WP_071858650.1.
- Phosphoenolpyruvate + UDP-N-acetyl-D-glucosamine => Phosphate + UDP-N-acetyl-3-O-(1-carboxyvinyl)-D-glucosamine in the cytosol. UDP-N-acetylglucosamine 1-carboxyvinyltransferase (EC 2.5.1.7), encoded by WP_071857502.1 or WP_071858504.1.
- H+ + Nicotinamide adenine dinucleotide phosphate - reduced + UDP-N-acetyl-3-O-(1-carboxyvinyl)-D-glucosamine => Nicotinamide adenine dinucleotide phosphate + UDP-N-acetylmuramate in the cytosol. UDP-N-acetylenolpyruvoylglucosamine reductase (EC 1.3.1.98), encoded by WP_071858562.1.
- L-Alanine + ATP + UDP-N-acetylmuramate => ADP + H+ + Phosphate + UDP-N-acetylmuramoyl-L-alanine in the cytosol. UDP-N-acetylmuramoyl-L-alanine synthetase (EC 6.3.2.8), encoded by WP_071858350.1.
- ATP + D-Glutamate + UDP-N-acetylmuramoyl-L-alanine => ADP + H+ + Phosphate + UDP-N-acetylmuramoyl-L-alanyl-D-glutamate in the cytosol. UDP-N-acetylmuramoyl-L-alanyl-D-glutamate synthetase (EC 6.3.2.9), encoded by WP_071856465.1.
- Meso-2,6-Diaminoheptanedioate + ATP + UDP-N-acetylmuramoyl-L-alanyl-D-glutamate => ADP + H+ + Phosphate + UDP-N-acetylmuramoyl-L-alanyl-D-gamma-glutamyl-meso-2,6-diaminopimelate in the cytosol. UDP-N-acetylmuramoyl-L-alanyl-D-glutamyl-meso-2,6-diaminopimelate synthetase (EC 6.3.2.13), encoded by WP_071856538.1 or WP_071856825.1.
- CTP + D-Glucose 1-phosphate + H+ <=> Diphosphate + CDP-glucose in the cytosol. Alpha-D-glucose cytidylyltransferase (EC 2.7.7.33), no gene assigned.
- CDP-glucose => H2O + CDP-4-dehydro-6-deoxy-D-glucose in the cytosol. CDP glucose 4 6 dehydratase (EC 4.2.1.45), no gene assigned.
- H+ + Nicotinamide adenine dinucleotide - reduced + CDP-4-dehydro-6-deoxy-D-glucose => H2O + Nicotinamide adenine dinucleotide + CDP-4-dehydro-3-6-dideoxy-D-glucose in the cytosol. CDP 4 dehydro 6 deoxyglucose reductase, no gene assigned.
- H+ + Nicotinamide adenine dinucleotide - reduced + CDP-4-dehydro-3-6-dideoxy-D-glucose => Nicotinamide adenine dinucleotide + CDP-abequose in the cytosol. CDP abequose synthase, no gene assigned.
- CDP-abequose + Undecaprenyl diphosphate galactose-rhamnose-mannose => CDP + H+ + Undecaprenyl diphosphate galactose-rhamnose-mannose-abequose in the cytosol. Abequosyl transferase, no gene assigned.
- Acetyl-CoA + Undecaprenyl diphosphate galactose-rhamnose-mannose-abequose => Coenzyme A + Undecaprenyl diphosphate galactose-rhamnose-mannose-abequose-acetyl in the cytosol. O-antigen Acetyl-Transferase, no gene assigned.
- DTTP + D-Glucose 1-phosphate + H+ => DTDPglucose + Diphosphate in the cytosol. Glucose-1-phosphate thymidylyltransferase (EC 2.7.7.24), encoded by WP_071856437.1.
- DTDPglucose => DTDP-4-dehydro-6-deoxy-D-glucose + H2O in the cytosol. DTDPglucose 4,6-dehydratase (EC 4.2.1.46), encoded by WP_071856435.1.
- DTDP-4-dehydro-6-deoxy-D-glucose => DTDP-4-dehydro-6-deoxy-L-mannose in the cytosol. DTDP-4-dehydrorhamnose 3,5-epimerase (EC 5.1.3.13), encoded by WP_071856436.1.
- DTDP-4-dehydro-6-deoxy-L-mannose + H+ + Nicotinamide adenine dinucleotide phosphate - reduced => DTDP-L-rhamnose + Nicotinamide adenine dinucleotide phosphate in the cytosol. DTDP-4-dehydrorhamnose reductase (EC 1.1.1.133), encoded by WP_071856434.1.
- DTDP-L-rhamnose + Undecaprenyl diphosphate galactose => DTDP + H+ + Undecaprenyl diphosphate galactose-rhamnose in the cytosol. Rhamnosyl transferase, no gene assigned.
- GDP-D-mannose + Undecaprenyl diphosphate galactose-rhamnose => GDP + H+ + Undecaprenyl diphosphate galactose-rhamnose-mannose in the cytosol. Mannosyl transferase, no gene assigned.
- D-Glucose 1-phosphate + H+ + UTP => Diphosphate + UDPglucose in the cytosol. UTP-glucose-1-phosphate uridylyltransferase (irreversible) (EC 2.7.7.9), encoded by WP_071857698.1.
- H2O + 2 Nicotinamide adenine dinucleotide + UDPglucose => 3 H+ + 2 Nicotinamide adenine dinucleotide - reduced + UDP-D-glucuronate in the cytosol. UDPglucose 6-dehydrogenase (EC 1.1.1.22), encoded by WP_071856727.1 or WP_071857799.1.
- D-Fructose 6-phosphate + L-Glutamine => D-Glucosamine 6-phosphate + L-Glutamate in the cytosol. Glutamine-fructose-6-phosphate transaminase (EC 2.6.1.16), encoded by WP_071858670.1.
- D-Glucosamine 1-phosphate <=> D-Glucosamine 6-phosphate in the cytosol. Phosphoglucosamine mutase (EC 5.4.2.10), encoded by WP_071858669.1.
- D-Glutamate <=> L-Glutamate in the cytosol. Glutamate racemase (EC 5.1.1.3), encoded by WP_084405498.1.
- GDP + H+ + D-Mannose 1-phosphate => GDP-D-mannose + Phosphate in the cytosol. Mannose-1-phosphate guanylyltransferase (GDP) (EC 2.7.7.22), no gene assigned.
- H2O + Two linked disacharide pentapeptide and tripeptide murein units (uncrosslinked, middle of chain) => D-Alanine + Two linked disacharide tetrapeptide and tripeptide murein units (uncrosslinked, middle of chain) in the extracellular space. Murein D,D-carboxypeptidase (murein5p3p) (periplasm) (EC 3.4.16.4), encoded by WP_071856652.1.
- H2O + 1D-myo-Inositol 1-phosphate => Myo-Inositol + Phosphate in the cytosol. Myo-inositol 1-phosphatase (EC 3.1.3.25), encoded by WP_071858769.1.
- 2 Undecaprenyl-diphospho-N-acetylmuramoyl-(N-acetylglucosamine)-L-ala-D-glu-meso-2,6-diaminopimeloyl-D-ala-D-ala => 2 H+ + Two linked disacharide pentapeptide murein units (uncrosslinked, middle of chain) + 2 Undecaprenyl diphosphate in the extracellular space. Murein polymerizing transglycosylase, encoded by WP_071856816.1.
- Two linked disacharide pentapeptide murein units (uncrosslinked, middle of chain) => D-Alanine + Two disacharide linked murein units, pentapeptide crosslinked tetrapeptide (A2pm->D-ala) (middle of chain) in the extracellular space. Murein crosslinking transpeptidase 1A:(A2pm->D-ala) (periplasm), encoded by WP_071856816.1.
- H2O + Two disacharide linked murein units, pentapeptide crosslinked tetrapeptide (A2pm->D-ala) (middle of chain) => D-Alanine + Two disacharide linked murein units, tetrapeptide corsslinked tetrapeptide (A2pm->D-ala) (middle of chain) in the extracellular space. Murein D,D-carboxypeptidase (murein5px4p) (periplasm) (EC 3.4.16.4), encoded by WP_071856652.1.
- Two linked disacharide pentapeptide murein units (uncrosslinked, middle of chain) => D-Alanyl-D-alanine + Two disacharide linked murein units, pentapeptide corsslinked tripeptide (A2pm->A2pm) (middle of chain) in the extracellular space. Murein crosslinking transpeptidase 1B:(A2pm->A2pm) (periplasm), encoded by WP_071856816.1.
- H2O + Two linked disacharide pentapeptide murein units (uncrosslinked, middle of chain) => D-Alanine + Two linked disacharide pentapeptide and tetrapeptide murein units (uncrosslinked, middle of chain) in the extracellular space. Murein D,D-carboxypeptidase (murein5p5p) (periplasm) (EC 3.4.16.4), encoded by WP_071856652.1.
- H2O + Two linked disacharide pentapeptide and tetrapeptide murein units (uncrosslinked, middle of chain) => D-Alanine + Two linked disacharide tetrapeptide murein units (uncrosslinked, middle of chain) in the extracellular space. Murein D,D-carboxypeptidase (murein5p4p) (periplasm) (EC 3.4.16.4), encoded by WP_071856652.1.
- Two linked disacharide pentapeptide murein units (uncrosslinked, middle of chain) + Undecaprenyl-diphospho-N-acetylmuramoyl-(N-acetylglucosamine)-L-ala-D-glu-meso-2,6-diaminopimeloyl-D-ala-D-ala => H+ + Three linked disacharide pentapeptide murein units (uncrosslinked, middle of chain) + Undecaprenyl diphosphate in the extracellular space. Murein polymerizing transglycosylase 2 (three linked units), encoded by WP_071856816.1.
- Three linked disacharide pentapeptide murein units (uncrosslinked, middle of chain) => 2 D-Alanine + Three disacharide linked murein units (pentapeptide crosslinked tetrapeptide (A2pm->D-ala) tetrapeptide corsslinked tetrapeptide (A2pm->D-ala)) (middle of chain) in the extracellular space. Murein crosslinking transpeptidase 1A:(A2pm->D-ala) (periplasm), encoded by WP_071856816.1.
- H2O + Three disacharide linked murein units (pentapeptide crosslinked tetrapeptide (A2pm->D-ala) tetrapeptide corsslinked tetrapeptide (A2pm->D-ala)) (middle of chain) => D-Alanine + Three disacharide linked murein units (tetrapeptide crosslinked tetrapeptide (A2pm->D-ala) & tetrapeptide corsslinked tetrapeptide (A2pm->D-ala)) (middle of chain) in the extracellular space. Murein D,D-carboxypeptidase (murein5px4px4p) (periplasm) (EC 3.4.16.4), encoded by WP_071856652.1.
- H2O + Undecaprenyl diphosphate => H+ + Phosphate + Undecaprenyl phosphate in the extracellular space. Undecaprenyl-diphosphatase (periplasm), encoded by WP_071856859.1.
- H2O + Undecaprenyl diphosphate => H+ + Phosphate + Undecaprenyl phosphate in the cytosol. Undecaprenyl-diphosphatase, encoded by WP_071856859.1.
- 2 H+ + Undecaprenyl phosphate + UDPgalactose => UMP + Undecaprenyl diphosphate galactose in the cytosol. Undecaprenol-phosphate galactosephosphotransferase, no gene assigned.